EMBL GEMs Marinobacter segnicrescens CGMCC 1 6489: Murein Biosynthesis
Organism: Marinobacter segnicrescens CGMCC 1 6489
11 reactions and 8 genes.
The model file names no subsystems; reactions are grouped by the subsystem or pathway that their identifiers have in BiGG, VMH, KEGG or MetaCyc, so a group may be only a fragment of its pathway.

1. Murein D,D-carboxypeptidase (murein5p3p) (periplasm), EC 3.4.16.4
   H2O + Two linked disacharide pentapeptide and tripeptide murein units (uncrosslinked, middle of chain) → D-Alanine + Two linked disacharide tetrapeptide and tripeptide murein units (uncrosslinked, middle of chain)  (periplasm)
   Genes: WP_091849075.1 or WP_091853451.1

2. Murein L,D-carboxypeptidase (murein4p3p) (periplasm), EC 3.4.17.13
   H2O + Two linked disacharide tetrapeptide and tripeptide murein units (uncrosslinked, middle of chain) → D-Alanine + Two linked disacharide tripeptide murein units (uncrosslinked, middle of chain)  (periplasm)

3. Murein polymerizing transglycosylase
   2 Undecaprenyl-diphospho-N-acetylmuramoyl-(N-acetylglucosamine)-L-ala-D-glu-meso-2,6-diaminopimeloyl-D-ala-D-ala [cytosol] → 2 H+ [cytosol] + 2 Undecaprenyl diphosphate [cytosol] + Two linked disacharide pentapeptide murein units (uncrosslinked, middle of chain) [periplasm]
   Genes: WP_091851298.1 or WP_091854328.1 or (WP_091851298.1 and WP_091854011.1) or (WP_091854011.1 and WP_091854328.1)

4. Murein crosslinking transpeptidase 1A:(A2pm->D-ala) (periplasm)
   Two linked disacharide pentapeptide murein units (uncrosslinked, middle of chain) → D-Alanine + Two disacharide linked murein units, pentapeptide crosslinked tetrapeptide (A2pm->D-ala) (middle of chain)  (periplasm)
   Genes: WP_091851298.1 or WP_091853311.1 or WP_091853386.1 or WP_091854328.1

5. Murein D,D-carboxypeptidase (murein5px4p) (periplasm), EC 3.4.16.4
   H2O + Two disacharide linked murein units, pentapeptide crosslinked tetrapeptide (A2pm->D-ala) (middle of chain) → D-Alanine + Two disacharide linked murein units, tetrapeptide corsslinked tetrapeptide (A2pm->D-ala) (middle of chain)  (periplasm)
   Genes: WP_091849075.1 or WP_091853451.1

6. Murein crosslinking transpeptidase 1B:(A2pm->A2pm) (periplasm)
   Two linked disacharide pentapeptide murein units (uncrosslinked, middle of chain) → D-Alanyl-D-alanine + Two disacharide linked murein units, pentapeptide corsslinked tripeptide (A2pm->A2pm) (middle of chain)  (periplasm)
   Genes: WP_091851298.1 or WP_091854328.1

7. Murein D,D-carboxypeptidase (murein5p5p) (periplasm), EC 3.4.16.4
   H2O + Two linked disacharide pentapeptide murein units (uncrosslinked, middle of chain) → D-Alanine + Two linked disacharide pentapeptide and tetrapeptide murein units (uncrosslinked, middle of chain)  (periplasm)
   Genes: WP_091849075.1 or WP_091853451.1

8. Murein D,D-carboxypeptidase (murein5p4p) (periplasm), EC 3.4.16.4
   H2O + Two linked disacharide pentapeptide and tetrapeptide murein units (uncrosslinked, middle of chain) → D-Alanine + Two linked disacharide tetrapeptide murein units (uncrosslinked, middle of chain)  (periplasm)
   Genes: WP_091849075.1 or WP_091853451.1

9. Murein polymerizing transglycosylase 2 (three linked units)
   Undecaprenyl-diphospho-N-acetylmuramoyl-(N-acetylglucosamine)-L-ala-D-glu-meso-2,6-diaminopimeloyl-D-ala-D-ala [cytosol] + Two linked disacharide pentapeptide murein units (uncrosslinked, middle of chain) [periplasm] → H+ [cytosol] + Undecaprenyl diphosphate [cytosol] + Three linked disacharide pentapeptide murein units (uncrosslinked, middle of chain) [periplasm]
   Genes: WP_091849835.1 or WP_091851298.1 or WP_091854328.1 or (WP_091851298.1 and WP_091854011.1) or (WP_091854011.1 and WP_091854328.1)

10. Murein crosslinking transpeptidase 1A:(A2pm->D-ala) (periplasm)
   Three linked disacharide pentapeptide murein units (uncrosslinked, middle of chain) → 2 D-Alanine + Three disacharide linked murein units (pentapeptide crosslinked tetrapeptide (A2pm->D-ala) tetrapeptide corsslinked tetrapeptide (A2pm->D-ala)) (middle of chain)  (periplasm)
   Genes: WP_091851298.1 or WP_091853311.1 or WP_091853386.1 or WP_091854328.1

11. Murein D,D-carboxypeptidase (murein5px4px4p) (periplasm), EC 3.4.16.4
   H2O + Three disacharide linked murein units (pentapeptide crosslinked tetrapeptide (A2pm->D-ala) tetrapeptide corsslinked tetrapeptide (A2pm->D-ala)) (middle of chain) → D-Alanine + Three disacharide linked murein units (tetrapeptide crosslinked tetrapeptide (A2pm->D-ala) & tetrapeptide corsslinked tetrapeptide (A2pm->D-ala)) (middle of chain)  (periplasm)
   Genes: WP_091849075.1 or WP_091853451.1

Genes: WP_091851298.1, WP_091853311.1, WP_091853386.1, WP_091854328.1, WP_091849075.1, WP_091853451.1, WP_091854011.1, WP_091849835.1